Organism: Novacetimonas cocois. Proteins placed by automatic annotation (unreviewed entries).

Member: ribonucleoside-diphosphate reductase (EC 1.17.4.1). Genes: NJLHNGOC_12475 (A0A365YSK3), NJLHNGOC_12485 (A0A365YTZ3)
  a 2'-deoxyribonucleoside 5'-diphosphate + [thioredoxin]-disulfide + H2O = a ribonucleoside 5'-diphosphate + [thioredoxin]-dithiol [RHEA:23252]

Pathway: DNA replication (genetic information processing) in Novacetimonas cocois.
